One subsystem of EMBL GEMs Lactobacillus senioris DSM 24302 JCM 17472, a genome-scale metabolic model of Lactobacillus senioris DSM 24302 JCM 17472: 45 reactions and 31 genes.
The model file names no subsystems; reactions are grouped by the subsystem or pathway that their identifiers have in BiGG, VMH, KEGG or MetaCyc, so a group may be only a fragment of its pathway.

reaction | equation | compartment | EC | gene rule | PMID
S-Propane-1,2-diol facilitated transport | (S)-Propane-1,2-diol [extracellular space] <-> (S)-Propane-1,2-diol [cytosol] | several | - | - | -
Adenosine hydrolase | Adenosine + H2O -> Adenine + D-Ribose | cytosol | 3.2.2.8 | WP_056977787.1 | -
Ribokinase | ATP + D-Ribose -> ADP + H+ + Alpha-D-Ribose 5-phosphate | cytosol | 2.7.1.15 | WP_056977996.1 | -
Phosphopentomutase | Alpha-D-Ribose 1-phosphate <-> Alpha-D-Ribose 5-phosphate | cytosol | 5.4.2, 5.4.2.2, 5.4.2.7 | WP_056977782.1 or WP_056978506.1 | -
Ribose 5-phosphate phosphatase | H2O + Alpha-D-Ribose 5-phosphate -> Phosphate + D-Ribose | cytosol | - | WP_056977583.1 | -
N-acetyl-D-mannosamine kinase | N-Acetyl-D-mannosamine + ATP -> N-Acetyl-D-mannosamine 6-phosphate + ADP + H+ | cytosol | 2.7.1.60 | WP_056978092.1 | -
N-acetylmannosamine 6-phosphate epimerase | N-Acetyl-D-mannosamine 6-phosphate <-> N-Acetyl-D-glucosamine 6-phosphate | cytosol | 5.1.3.9 | - | -
N-acetylglucosamine-6-phosphate deacetylase | N-Acetyl-D-glucosamine 6-phosphate + H2O -> Acetate + D-Glucosamine 6-phosphate | cytosol | 3.5.1.25 | WP_056978033.1 | -
Glucosamine-6-phosphate deaminase | D-Glucosamine 6-phosphate + H2O -> D-Fructose 6-phosphate + Ammonium | cytosol | 3.5.99.6 | WP_054669295.1 | -
D-fructose 6-phosphate phosphatase | D-Fructose 6-phosphate + H2O -> D-Fructose + Phosphate | cytosol | - | WP_056977583.1 | -
Hexokinase (D-fructose:ATP) | ATP + D-Fructose -> ADP + D-Fructose 6-phosphate + H+ | cytosol | 2.7.1.4 | WP_056977501.1 | -
Mannose-6-phosphate isomerase | D-Mannose 6-phosphate <-> D-Fructose 6-phosphate | cytosol | 5.3.1.8 | WP_056977925.1 | -
Xylose isomerase | D-Glucose <-> D-Fructose | cytosol | 5.3.1.5 | WP_056978865.1 | -
L-fucose isomerase | D Arabinose <-> D-Ribulose | cytosol | 5.3.1.3 | WP_056978219.1 | -
L-arabinose isomerase | L-Arabinose <-> L-Ribulose | cytosol | 5.3.1.4 | WP_054671977.1 | -
L-ribulokinase (L-ribulose) | ATP + L-Ribulose -> ADP + H+ + L-Ribulose 5-phosphate | cytosol | 2.7.1.16 | WP_056977251.1 | -
L-ribulose-phosphate 4-epimerase | L-Ribulose 5-phosphate <-> D-Xylulose 5-phosphate | cytosol | 5.1.3.4 | WP_056977248.1 | -
Arginine deiminase | L-Arginine + H2O -> L-Citrulline + Ammonium | cytosol | 3.5.3.6 | WP_056978795.1 | -
Cytidine hydrolase | Cytidine + H2O -> Cytosine + D-Ribose | cytosol | 3.2.2.8 | WP_056977707.1 or WP_056977787.1 | -
2-dehydro-3-deoxygluconokinase | 2-Dehydro-3-deoxy-D-gluconate + ATP -> 2-Dehydro-3-deoxy-D-gluconate 6-phosphate + ADP + H+ | cytosol | 2.7.1.45 | WP_054670399.1 | -
Deoxyribokinase | ATP + Deoxyribose -> 2-Deoxy-D-ribose 5-phosphate + ADP + H+ | cytosol | 2.7.1.15 | WP_056977996.1 | -
Deoxyribose-phosphate aldolase | 2-Deoxy-D-ribose 5-phosphate -> Acetaldehyde + Glyceraldehyde 3-phosphate | cytosol | 4.1.2.4 | WP_054671476.1 | -
Tagatose-bisphosphate aldolase | D-Tagatose 1,6-biphosphate <-> Dihydroxyacetone phosphate + Glyceraldehyde 3-phosphate | cytosol | 4.1.2.40 | WP_056978587.1 | -
Glycerol-3-phosphate dehydrogenase (NADP) | Glycerol 3-phosphate + NADP+ <-> Dihydroxyacetone phosphate + H+ + NADPH | cytosol | 1.1.1.94 | WP_056978094.1 | -
Phosphopentomutase 2 (deoxyribose) | 2-Deoxy-D-ribose 1-phosphate <-> 2-Deoxy-D-ribose 5-phosphate | cytosol | 5.4.2.7 | WP_056977782.1 or WP_056978506.1 | -
Fatty acid oxidation (Butanoyl-CoA ) | Butanoyl-CoA + FAD + H2O + NAD+ -> Acetoacetyl-CoA + FADH2 + H+ + NADH | cytosol | - | - | -
Glycolate oxidase | Glycolate + Ubiquinone-8 -> Glyoxylate + Ubiquinol-8 | cytosol | - | - | -
Gluconokinase | ATP + D-Gluconate -> 6-Phospho-D-gluconate + ADP + H+ | cytosol | 2.7.1.12 | WP_056978498.1 | -
3-hydroxyadipyl-CoA dehydrogenase (NAD+) | (3S)-3-Hydroxyadipyl-CoA + NAD+ <-> H+ + NADH + 3-Oxoadipyl-CoA | cytosol | 1.1.1.35 | - | -
Phosphomannomutase | D-Mannose 1-phosphate <-> D-Mannose 6-phosphate | cytosol | 5.4.2.8 | WP_082620616.1 | -
Mannose 6-phosphate phosphatase | H2O + D-Mannose 6-phosphate -> D-Mannose + Phosphate | cytosol | - | WP_056977583.1 or WP_056978255.1 | -
Hexokinase (D-mannose:ATP) | ATP + D-Mannose -> ADP + H+ + D-Mannose 6-phosphate | cytosol | 2.7.1.7 | - | -
Pyruvate synthase | 2-Oxobutanoate + CoA + Ferredoxin (oxidized form 4:2) <-> CO2 + H+ + Propanoyl-CoA + Ferredoxin (reduced form 4:2) | cytosol | - | - | -
Phosphate acetyltransferase | Phosphate + Propanoyl-CoA -> CoA + Propanoyl phosphate | cytosol | 2.3.1.8 | WP_056978111.1 | -
Propionate kinase | ADP + Propanoyl phosphate <-> ATP + Propionate (n-C3:0) | cytosol | 2.7.2.15 | WP_056978251.1 | -
Acetate-CoA ligase (ADP-forming) | ATP + CoA + Propionate (n-C3:0) -> ADP + Phosphate + Propanoyl-CoA | cytosol | 6.2.1.13 | - | -
D Tagatose 1 phosphate kinase | ATP + D-Tagatose-1-phosphate -> ADP + H+ + D-Tagatose 1,6-biphosphate | cytosol | - | - | -
UDPglucose 4-epimerase | UDPglucose <-> UDPgalactose | cytosol | 5.1.3.2 | WP_056978063.1 | -
UDPglucose--hexose-1-phosphate uridylyltransferase | Alpha-D-Galactose 1-phosphate + UDPglucose <-> D-Glucose 1-phosphate + UDPgalactose | cytosol | 2.7.7.12 | - | -
Phosphoglucomutase | D-Glucose 1-phosphate <-> D-Glucose 6-phosphate | cytosol | 5.4.2.5 | WP_056978042.1 or WP_056978120.1 | -
Uridine hydrolase | H2O + Uridine -> D-Ribose + Uracil | cytosol | 3.2.2.3 | WP_056977707.1 or WP_056977787.1 | -
Xylose isomerase | D-Xylose <-> D-Xylulose | cytosol | 5.3.1.5 | WP_056978865.1 | -
Xylulokinase | ATP + D-Xylulose -> ADP + H+ + D-Xylulose 5-phosphate | cytosol | 2.7.1.17 | WP_056978863.1 | -
Glycerol-3-phosphatase | Glycerol 3-phosphate + H2O -> Glycerol + Phosphate | cytosol | 3.1.3.21 | WP_056977583.1 | -
Glycerol kinase | ATP + Glycerol -> ADP + Glycerol 3-phosphate + H+ | cytosol | 2.7.1.30 | WP_056978326.1 | -

Genes: WP_056977787.1, WP_056978033.1, WP_056978092.1, WP_056978219.1, WP_054671977.1, WP_056978795.1, WP_056977707.1, WP_054670399.1, WP_056977996.1, WP_054671476.1, WP_056977583.1, WP_056978094.1, WP_054669295.1, WP_056978326.1, WP_056978498.1, WP_056977501.1, WP_056977925.1, WP_056978255.1, WP_056978042.1, WP_056978120.1, WP_082620616.1, WP_056978251.1, WP_056977782.1, WP_056978506.1, WP_056978111.1, WP_056977251.1, WP_056977248.1, WP_056978587.1, WP_056978063.1, WP_056978865.1, WP_056978863.1

Subsystem: Alternate Carbon Metabolism